Arachidonic acid metabolism in Aspergillus fumigatus
Subsystem of Fumigatus_GEM (panAsp-GEM), a genome-scale metabolic model of Aspergillus fumigatus. It holds 13 reactions and 5 genes.
The model file names no subsystems; reactions are grouped by the subsystem or pathway that their identifiers have in BiGG, VMH, KEGG or MetaCyc, so a group may be only a fragment of its pathway.

reaction | equation | compartment | EC | gene rule | PMID
R140: (5-Glutamyl)-peptide:amino-acid 5-glutamyltransferase | Amino acid + leukotriene-C4 <-> 5-L-Glutamyl amino acid + Leukotriene D4 | cytoplasm | 2.3.2.2 | AFUA_7G04760 or AFUA_4G13580 | -
R141: aryl hydrocarbon hydroxylase | (5Z,8Z,11Z,13E)-(15S)-15-hydroperoxyicosa-5,8,11,13-tetraenoate <-> 15H-11,12-EETA | cytoplasm | 1.14.14.1 | AFUA_3G09220 | -
R142: aryl hydrocarbon hydroxylase | (5Z,8Z,11Z,13E)-(15S)-15-hydroperoxyicosa-5,8,11,13-tetraenoate <-> 11H-14,15-EETA | cytoplasm | 1.14.14.1 | AFUA_3G09220 | -
R143: aryl hydrocarbon hydroxylase | 11,12,15-THETA -> H2O + 15H-11,12-EETA | cytoplasm | 1.14.14.1 | AFUA_3G09220 | -
R144: 11,14,15-THETA: monooxygenase | 11,14,15-THETA -> H2O + 11H-14,15-EETA | cytoplasm | 1.14.14.1 | AFUA_3G09220 | -
R145: arachidonate: monooxygenase | NADPH + oxygen + arachidonate -> 19(S)-HETE + H2O + NADP(+) | cytoplasm | 1.14.13.-, 1.14.14.1, 1.14.14.80, 1.14.14.- | AFUA_6G12060 or AFUA_3G09220 | -
R146: arachidonate: monooxygenase | NADPH + oxygen + arachidonate -> 14,15-EET + H2O + NADP(+) | cytoplasm | 1.14.13.-, 1.14.14.1, 1.14.14.- | AFUA_6G12060 or AFUA_3G09220 | -
R147: arachidonate: monooxygenase | NADPH + oxygen + arachidonate -> 11,12-EET + H2O + NADP(+) | cytoplasm | 1.14.13.-, 1.14.14.1, 1.14.14.- | AFUA_6G12060 or AFUA_3G09220 | -
R148: arachidonate: monooxygenase | NADPH + oxygen + arachidonate -> (5Z,11Z,14Z)-8,9-Epoxyeicosa-5,11,14-trienoic acid + H2O + NADP(+) | cytoplasm | 1.14.13.-, 1.14.14.1, 1.14.14.- | AFUA_6G12060 or AFUA_3G09220 | -
R149: arachidonate: monooxygenase | NADPH + oxygen + arachidonate -> 5,6-EET + H2O + NADP(+) | cytoplasm | 1.14.13.-, 1.14.14.1 | AFUA_3G09220 | -
R150: arachidonate: monooxygenase | NADPH + oxygen + arachidonate -> 16(R)-HETE + H2O + NADP(+) | cytoplasm | 1.14.14.1 | AFUA_3G09220 | -
R151: (7E,9E,11Z,14Z)-(5S,6S)-5,6-Epoxyicosa-7,9,11,14-tetraenoate hydrolase | leukotriene A4 + H2O <-> leukotriene B4 | nucleus | 3.3.2.6 | AFUA_2G07520 | -
R152: (7E,9E,11Z,14Z)-(5S,6S)-5,6-Epoxyicosa-7,9,11,14-tetraenoate hydrolase | leukotriene A4 + H2O <-> leukotriene B4 | cytoplasm | 3.3.2.6 | AFUA_2G07520 | -